Organism: Yokenella regensburgei W13, genome GCF_012109195.1 (Gammaproteobacteria); 18 of 33 orthologous groups of one pathway present.

- RplA, Ribosomal protein L1 (COG0081): HEC60_RS19055 (WP_006816551.1, 234 aa)
- RplC, Ribosomal protein L3 (COG0087): HEC60_RS16085 (WP_006817279.1, 209 aa)
- RplE, Ribosomal protein L5 (COG0094): HEC60_RS16025 (WP_038254008.1, 179 aa)
- RplF, Ribosomal protein L6P/L9E (COG0097): HEC60_RS16010 (WP_006817271.1, 177 aa)
- RplI, Ribosomal protein L9 (COG0359): HEC60_RS19975 (WP_006816818.1, 149 aa)
- RplJ, Ribosomal protein L10 (COG0244): HEC60_RS19060 (WP_001207203.1, 165 aa)
- RplK, Ribosomal protein L11 (COG0080): HEC60_RS19050 (WP_006816550.1, 142 aa)
- RplM, Ribosomal protein L13 (COG0102): HEC60_RS15595 (WP_006818076.1, 142 aa)
- RplO, Ribosomal protein L15 (COG0200): HEC60_RS15990 (WP_006817269.1, 144 aa)
- RplQ, Ribosomal protein L17 (COG0203): HEC60_RS15955 (WP_038254020.1, 128 aa)
- RplT, Ribosomal protein L20 (COG0292): HEC60_RS06955 (WP_006820206.1, 118 aa)
- RplY, Ribosomal protein L25 (general stress protein Ctc) (COG1825): HEC60_RS10485 (WP_006820889.1, 94 aa)
- RpmA, Ribosomal protein L27 (COG0211): HEC60_RS15400 (WP_006818116.1, 85 aa)
- RpmC, Ribosomal protein L29 (COG0255): HEC60_RS16045 (WP_006817276.1, 63 aa)
- RpmE, Ribosomal protein L31 (COG0254): HEC60_RS18395 (WP_006817951.1, 70 aa), HEC60_RS23305 (WP_006818843.1, 86 aa)
- RpmF, Ribosomal protein L32 (COG0333): HEC60_RS02775 (WP_006819481.1, 57 aa)
- RpmI, Ribosomal protein L35 (COG0291): HEC60_RS06960 (WP_001124225.1, 65 aa)
- RpmJ, Ribosomal protein L36 (COG0257): HEC60_RS15980 (WP_000868187.1, 38 aa), HEC60_RS23310 (WP_006818844.1, 46 aa)
Not found in this genome: RplB (COG0090), RplD (COG0088), RplL (COG0222), RplN (COG0093), RplP (COG0197), RplR (COG0256), RplS (COG0335), RplU (COG0261), RplV (COG0091), RplW (COG0089), RplX (COG0198), RpmB (COG0227), RpmD (COG1841), RpmG (COG0267), RpmH (COG0230)

Pathway or system: Ribosome 50S subunit.
